Naphthalene degradation - Mycoplasma cottewii
KEGG pathway mcot00626
Organism: Mycoplasma cottewii (Prokaryotes > Bacteria > Mycoplasmatota > Mycoplasma)
The steps and any description are KEGG's general ones. This genome's genes are matched to them by orthology.
Class: Metabolism > Xenobiotics biodegradation and metabolism

Reactions
* 1-Hydroxymethylnaphthalene => 1-Naphthaldehyde. 1-Hydroxymethylnaphthalene + NAD+ <=> 1-Naphthaldehyde + NADH + H+ (R06917, EC 1.1.1.1). Catalysed by alcohol dehydrogenase, propanol-preferring: adhP (NX779_00125).
* (2-Naphthyl)methanol => 2-Naphthaldehyde. (2-Naphthyl)methanol + NAD+ <=> 2-Naphthaldehyde + NADH + H+ (R06927, EC 1.1.1.1). Catalysed by alcohol dehydrogenase, propanol-preferring: adhP.
